# Phenylalanine, tyrosine and tryptophan biosynthesis - Caproicibacterium sp. BJN0003
KEGG pathway cabj00400
Organism: Caproicibacterium sp. BJN0003
Derived from the reference map by orthology, which does not show that the pathway is active here.
Only part of this genome's gene assignments is listed here.
Class: Metabolism > Amino acid metabolism

## Reactions
2-Dehydro-3-deoxy-D-arabino-heptonate 7-phosphate => 3-Dehydroquinate. 2-Dehydro-3-deoxy-D-arabino-heptonate 7-phosphate <=> 3-Dehydroquinate + Orthophosphate (R03083, EC 4.2.3.4). Catalysed by 3-dehydroquinate synthase: aroB (OP489_02820).
